# Fatty acid biosynthesis - Georgenia yuyongxinii
KEGG pathway gyu00061
Organism: Georgenia yuyongxinii (Prokaryotes > Bacteria > Actinomycetota > Georgenia)
Derived from the reference map by orthology, which does not show that the pathway is active here.
Class: Metabolism > Lipid metabolism

## Fatty acid biosynthesis, initiation (module M00082, partly present)
(1) Acetyl-CoA <=> Malonyl-CoA. ATP + Acetyl-CoA + HCO3- <=> ADP + Orthophosphate + Malonyl-CoA (R00742, EC 6.4.1.2). Catalysed by acetyl-CoA/propionyl-CoA/long-chain acyl-CoA carboxylase, biotin carboxylase, biotin carboxyl carrier protein: FE374_04720, FE374_10675.
(2) Malonyl-CoA => Malonyl-[acyl-carrier protein]. Malonyl-CoA + Acyl-carrier protein <=> CoA + Malonyl-[acyl-carrier protein] (R01626, EC 2.3.1.39). Catalysed by [acyl-carrier-protein] S-malonyltransferase: FE374_09470.
(3) From the substrate of step 1: Acetyl-CoA => Acetyl-[acyl-carrier protein]. Reaction R01624. No gene is listed for this step.
(4) Acetyl-[acyl-carrier protein] + Malonyl-[acyl-carrier protein] => Acetoacetyl-[acp]. Acetyl-[acyl-carrier protein] + Malonyl-[acyl-carrier protein] <=> Acetoacetyl-[acp] + CO2 + Acyl-carrier protein (R04355, EC 2.3.1.179). Catalysed by 3-oxoacyl-[acyl-carrier-protein] synthase II: FE374_09455, FE374_13135.
Alternative to steps 3-4: Acetyl-CoA + Malonyl-[acyl-carrier protein] => Acetoacetyl-[acp]. Acetyl-CoA + Malonyl-[acyl-carrier protein] <=> Acetoacetyl-[acp] + CoA + CO2 (R10707, EC 2.3.1.180). Catalysed by 3-oxoacyl-[acyl-carrier-protein] synthase III: FE374_09465.

## Further reactions
Acetoacetyl-[acp] <=> (3R)-3-Hydroxybutanoyl-[acyl-carrier protein]. (3R)-3-Hydroxybutanoyl-[acyl-carrier protein] + NADP+ <=> Acetoacetyl-[acp] + NADPH + H+ (R04533, EC 1.1.1.100). Catalysed by 3-oxoacyl-[acyl-carrier protein] reductase: FE374_17060.
Butyryl-[acp] + Malonyl-[acyl-carrier protein] => 3-Oxohexanoyl-[acp]. Butyryl-[acp] + Malonyl-[acyl-carrier protein] <=> 3-Oxohexanoyl-[acp] + CO2 + Acyl-carrier protein (R04952, EC 2.3.1.179). Catalysed by 3-oxoacyl-[acyl-carrier-protein] synthase II: FE374_09455, FE374_13135.
3-Oxohexanoyl-[acp] <=> (3R)-3-Hydroxyhexanoyl-[acyl-carrier protein]. (3R)-3-Hydroxyhexanoyl-[acyl-carrier protein] + NADP+ <=> 3-Oxohexanoyl-[acp] + NADPH + H+ (R04953, EC 1.1.1.100). Catalysed by 3-oxoacyl-[acyl-carrier protein] reductase: FE374_17060.
Hexanoyl-[acp] + Malonyl-[acyl-carrier protein] => 3-Oxooctanoyl-[acp]. Hexanoyl-[acp] + Malonyl-[acyl-carrier protein] <=> 3-Oxooctanoyl-[acp] + CO2 + Acyl-carrier protein (R04957, EC 2.3.1.179). Catalysed by 3-oxoacyl-[acyl-carrier-protein] synthase II: FE374_09455, FE374_13135.
3-Oxooctanoyl-[acp] <=> (3R)-3-Hydroxyoctanoyl-[acyl-carrier protein]. (3R)-3-Hydroxyoctanoyl-[acyl-carrier protein] + NADP+ <=> 3-Oxooctanoyl-[acp] + NADPH + H+ (R04536, EC 1.1.1.100). Catalysed by 3-oxoacyl-[acyl-carrier protein] reductase: FE374_17060.
Octanoyl-[acp] + Malonyl-[acyl-carrier protein] => 3-Oxodecanoyl-[acp]. Octanoyl-[acp] + Malonyl-[acyl-carrier protein] <=> 3-Oxodecanoyl-[acp] + CO2 + Acyl-carrier protein (R04960, EC 2.3.1.179). Catalysed by 3-oxoacyl-[acyl-carrier-protein] synthase II: FE374_09455, FE374_13135.
3-Oxodecanoyl-[acp] <=> (3R)-3-Hydroxydecanoyl-[acyl-carrier protein]. (3R)-3-Hydroxydecanoyl-[acyl-carrier protein] + NADP+ <=> 3-Oxodecanoyl-[acp] + NADPH (R04534, EC 1.1.1.100). Catalysed by 3-oxoacyl-[acyl-carrier protein] reductase: FE374_17060.
Decanoyl-[acp] + Malonyl-[acyl-carrier protein] => 3-Oxododecanoyl-[acp]. Decanoyl-[acp] + Malonyl-[acyl-carrier protein] <=> 3-Oxododecanoyl-[acp] + CO2 + Acyl-carrier protein (R04963, EC 2.3.1.179). Catalysed by 3-oxoacyl-[acyl-carrier-protein] synthase II: FE374_09455, FE374_13135.
3-Oxododecanoyl-[acp] <=> (3R)-3-Hydroxydodecanoyl-[acyl-carrier protein]. (3R)-3-Hydroxydodecanoyl-[acyl-carrier protein] + NADP+ <=> 3-Oxododecanoyl-[acp] + NADPH + H+ (R04964, EC 1.1.1.100). Catalysed by 3-oxoacyl-[acyl-carrier protein] reductase: FE374_17060.
Dodecanoyl-[acyl-carrier protein] + Malonyl-[acyl-carrier protein] => 3-Oxotetradecanoyl-[acp]. Dodecanoyl-[acyl-carrier protein] + Malonyl-[acyl-carrier protein] <=> 3-Oxotetradecanoyl-[acp] + CO2 + Acyl-carrier protein (R04726, EC 2.3.1.179). Catalysed by 3-oxoacyl-[acyl-carrier-protein] synthase II: FE374_09455, FE374_13135.
3-Oxotetradecanoyl-[acp] <=> (3R)-3-Hydroxytetradecanoyl-[acyl-carrier protein]. (3R)-3-Hydroxytetradecanoyl-[acyl-carrier protein] + NADP+ <=> 3-Oxotetradecanoyl-[acp] + NADPH + H+ (R04566, EC 1.1.1.100). Catalysed by 3-oxoacyl-[acyl-carrier protein] reductase: FE374_17060.
Tetradecanoyl-[acp] + Malonyl-[acyl-carrier protein] => 3-Oxohexadecanoyl-[acp]. Tetradecanoyl-[acp] + Malonyl-[acyl-carrier protein] <=> 3-Oxohexadecanoyl-[acp] + CO2 + Acyl-carrier protein (R04968, EC 2.3.1.179). Catalysed by 3-oxoacyl-[acyl-carrier-protein] synthase II: FE374_09455, FE374_13135.
3-Oxohexadecanoyl-[acp] <=> (3R)-3-Hydroxypalmitoyl-[acyl-carrier protein]. (3R)-3-Hydroxypalmitoyl-[acyl-carrier protein] + NADP+ <=> 3-Oxohexadecanoyl-[acp] + NADPH + H+ (R04543, EC 1.1.1.100). Catalysed by 3-oxoacyl-[acyl-carrier protein] reductase: FE374_17060.
Hexadecanoic acid => Palmitoyl-CoA. ATP + Hexadecanoic acid + CoA <=> AMP + Palmitoyl-CoA + Diphosphate (R01280, EC 6.2.1.3). Catalysed by long-chain-fatty-acid---CoA ligase: FE374_05850, FE374_06490, FE374_08405.
Acyl-[acyl-carrier protein] + Malonyl-[acyl-carrier protein] => 3-Oxoacyl-[acyl-carrier protein]. Acyl-[acyl-carrier protein] + Malonyl-[acyl-carrier protein] <=> 3-Oxoacyl-[acyl-carrier protein] + CO2 + Acyl-carrier protein (R02768, EC 2.3.1.179). Catalysed by 3-oxoacyl-[acyl-carrier-protein] synthase II: FE374_09455, FE374_13135.
3-Oxoacyl-[acyl-carrier protein] <=> (3R)-3-Hydroxyacyl-[acyl-carrier protein]. (3R)-3-Hydroxyacyl-[acyl-carrier protein] + NADP+ <=> 3-Oxoacyl-[acyl-carrier protein] + NADPH + H+ (R02767, EC 1.1.1.100). Catalysed by 3-oxoacyl-[acyl-carrier protein] reductase: FE374_17060.
Hexadecanoyl-[acp] + Malonyl-[acyl-carrier protein] => 3-Oxostearoyl-[acp]. Hexadecanoyl-[acp] + Malonyl-[acyl-carrier protein] <=> 3-Oxostearoyl-[acp] + Acyl-carrier protein + CO2 (R07762, EC 2.3.1.179). Catalysed by 3-oxoacyl-[acyl-carrier-protein] synthase II: FE374_09455, FE374_13135.
3-Oxostearoyl-[acp] <=> (3R)-3-Hydroxyoctadecanoyl-[acyl-carrier protein]. 3-Oxostearoyl-[acp] + NADPH + H+ <=> (3R)-3-Hydroxyoctadecanoyl-[acyl-carrier protein] + NADP+ (R07763, EC 1.1.1.100). Catalysed by 3-oxoacyl-[acyl-carrier protein] reductase: FE374_17060.
Long-chain fatty acid => Long-chain acyl-CoA. ATP + Long-chain fatty acid + CoA <=> AMP + Diphosphate + Long-chain acyl-CoA (R00390, EC 6.2.1.3). Catalysed by long-chain-fatty-acid---CoA ligase: FE374_05850, FE374_06490, FE374_08405.

## Other genes on the map
FE374_09460: acyl carrier protein [K02078]

## Modules complete in this genome
beta-Oxidation, acyl-CoA synthesis (M00086)
